MapMan bin: Cell cycle organisation > mitosis and meiosis > meiotic recombination > DNA strand exchange > RPA presynaptic filament assembly factor complex > component RPA1
Species: Vanilla planifolia
Database: MapMan bin assignment (PLAZA 5.0)
Identifier: 13.3.5.4.4.1
Parent bin: Cell cycle organisation > mitosis and meiosis > meiotic recombination > DNA strand exchange > RPA presynaptic filament assembly factor complex

Genes assigned to this bin (4):
- HPP92_012596
- HPP92_014050
- HPP92_014304
- HPP92_019327
